One subsystem of Aeromonas_bestiarum_S9_bc9_testmultiplegenomes (TheMEMOLab/SalmonMicrobialGenomeAtlas_SMGA), a genome-scale metabolic model of Aeromonas bestiarum: 12 reactions and 17 genes.

1. 3,4-Dihydroxy-2-butanone-4-phosphate synthase, EC 4.1.99.12
   D-ribulose 5-phosphate(2-) → 3,4-dihydroxy-2-butanone 4-phosphate + Formate + H+  (cytosol)
   Genes: Aeromonas_bestiarum_S9_bc9__testmultiplegenomes.RAST.CDS.2301 or Aeromonas_bestiarum_S9_bc9__testmultiplegenomes.RAST.CDS.159

2. riboflavin synthase, EC 2.5.1.78, 2.5.1.9
   4-(1-D-Ribitylamino)-5-aminouracil + 3,4-dihydroxy-2-butanone 4-phosphate → 6,7-Dimethyl-8-(1-D-ribityl)lumazine + 2 H2O + phosphate  (cytosol)
   Genes: Aeromonas_bestiarum_S9_bc9__testmultiplegenomes.RAST.CDS.161

3. riboflavin synthase, EC 2.5.1.9
   2 6,7-Dimethyl-8-(1-D-ribityl)lumazine → 4-(1-D-Ribitylamino)-5-aminouracil + Riboflavin  (cytosol)
   Genes: Aeromonas_bestiarum_S9_bc9__testmultiplegenomes.RAST.CDS.158 or Aeromonas_bestiarum_S9_bc9__testmultiplegenomes.RAST.CDS.1507

4. Riboflavin Kinase, EC 2.7.1.26
   ATP + Riboflavin → ADP + FMN + H+  (cytosol)
   Genes: Aeromonas_bestiarum_S9_bc9__testmultiplegenomes.RAST.CDS.2989

5. FMN Adenylyltransferase, EC 2.7.7.2
   ATP + FMN + H+ → FAD + Diphosphate  (cytosol)
   Genes: Aeromonas_bestiarum_S9_bc9__testmultiplegenomes.RAST.CDS.2989

6. FMN reductase, EC 1.5.1.-, 1.5.1.38, 1.5.1.39
   FMN + H+ + NADPH → Reduced FMN + NADP+  (cytosol)
   Genes: Aeromonas_bestiarum_S9_bc9__testmultiplegenomes.RAST.CDS.1715

7. Ferroxidase, EC 1.16.3.1
   4 Fe2+ + 4 H+ + O2 → 4 Fe3+ + 2 H2O  (cytosol)
   Genes: Aeromonas_bestiarum_S9_bc9__testmultiplegenomes.RAST.CDS.4160

8. GTP cyclohydrolase II
   GTP + 3 H2O → 2,5-Diamino-6-hydroxy-4-(5-phosphoribosylamino)-pyrimidine + Formate + 2 H+ + Diphosphate  (cytosol)
   Genes: Aeromonas_bestiarum_S9_bc9__testmultiplegenomes.RAST.CDS.1709 or Aeromonas_bestiarum_S9_bc9__testmultiplegenomes.RAST.CDS.159

9. diaminohydroxyphosphoribosylaminopyrimidine deaminase
   2,5-Diamino-6-hydroxy-4-(5-phosphoribosylamino)-pyrimidine + H2O + H+ → 5-Amino-6-(5-phosphoribosylamino)uracil + Ammonium  (cytosol)
   Genes: Aeromonas_bestiarum_S9_bc9__testmultiplegenomes.RAST.CDS.157

10. 5-amino-6-(5-phosphoribosylamino)uracil reductase, EC 1.1.1.193
   5-Amino-6-(5-phosphoribosylamino)uracil + H+ + NADPH → 5-Amino-6-(5-phosphoribitylamino)uracil + NADP+  (cytosol)
   Genes: Aeromonas_bestiarum_S9_bc9__testmultiplegenomes.RAST.CDS.157

11. GTP diphosphokinase, EC 2.7.6.5
   ATP + GTP → AMP + Guanosine 3-diphosphate 5-triphosphate + H+  (cytosol)
   Genes: Aeromonas_bestiarum_S9_bc9__testmultiplegenomes.RAST.CDS.2848 or Aeromonas_bestiarum_S9_bc9__testmultiplegenomes.RAST.CDS.3589

12. 5-Nucleotidase (dTMP), EC 3.1.3.35, 3.1.3.5, 3.1.3.89
   H2O + NMN → phosphate + N-Ribosylnicotinamide  (cytosol)
   Genes: Aeromonas_bestiarum_S9_bc9__testmultiplegenomes.RAST.CDS.3278 or (Aeromonas_bestiarum_S9_bc9__testmultiplegenomes.RAST.CDS.2655 or Aeromonas_bestiarum_S9_bc9__testmultiplegenomes.RAST.CDS.1099 or Aeromonas_bestiarum_S9_bc9__testmultiplegenomes.RAST.CDS.322) or Aeromonas_bestiarum_S9_bc9__testmultiplegenomes.RAST.CDS.2840

Subsystem: Vitamin B2 metabolism